Organism: Paenibacillus oralis. Proteins placed by automatic annotation (unreviewed entries).

Sub-pathway: acetyl-CoA from myo-inositol
Step 1 of 7: inositol 2-dehydrogenase (EC 1.1.1.18); D-chiro-inositol 1-dehydrogenase (EC 1.1.1.369). Genes: iolG (EHV15_18230, A0A3P3U2U1)
  myo-inositol + NAD(+) = scyllo-inosose + NADH + H(+) [RHEA:16949]
  1D-chiro-inositol + NAD(+) = scyllo-inosine + NADH + H(+) [RHEA:25832]
Step 2 of 7: myo-inosose-2 dehydratase (EC 4.2.1.44). Genes: iolE (EHV15_18240, A0A3P3U2S7)
  scyllo-inosose = 3D-3,5/4-trihydroxycyclohexane-1,2-dione + H2O [RHEA:14065]
Step 3 of 7: 3D-(3,5/4)-trihydroxycyclohexane-1,2-dione acylhydrolase (decyclizing) (EC 3.7.1.22). Genes: iolD (EHV15_18265, A0A3P3U2R9)
  3D-3,5/4-trihydroxycyclohexane-1,2-dione + H2O = 5-deoxy-D-glucuronate + H(+) [RHEA:25836]
Step 4 of 7: 5-deoxy-glucuronate isomerase (EC 5.3.1.30). Genes: iolB (EHV15_18260, A0A3P3U2V4)
  5-deoxy-D-glucuronate = 5-dehydro-2-deoxy-D-gluconate [RHEA:25840]
Step 5 of 7: 5-dehydro-2-deoxygluconokinase (EC 2.7.1.92). Genes: iolC (EHV15_18195, A0A3P3U4V9)
  5-dehydro-2-deoxy-D-gluconate + ATP = 6-phospho-5-dehydro-2-deoxy-D-gluconate + ADP + H(+) [RHEA:13497]
Step 7 of 7: methylmalonate-semialdehyde dehydrogenase (CoA acylating) (EC 1.2.1.27). Genes: iolA (EHV15_18185, A0A3P3UBC1)
  3-oxopropanoate + NAD(+) + CoA + H2O = hydrogencarbonate + acetyl-CoA + NADH + H(+) [RHEA:76615]
  2-methyl-3-oxopropanoate + NAD(+) + CoA + H2O = propanoyl-CoA + hydrogencarbonate + NADH + H(+) [RHEA:20804]

Pathway: myo-inositol degradation into acetyl-CoA (polyol metabolism) in Paenibacillus oralis.
